Organism: Porphyromonas macacae. Proteins placed by automatic annotation (unreviewed entries).

Sub-pathway: CDP-diacylglycerol from sn-glycerol 3-phosphate
Step 3 of 3: phosphatidate cytidylyltransferase (EC 2.7.7.41). Genes: HQ47_05320 (A0A0A2EAG4)
  a 1,2-diacyl-sn-glycero-3-phosphate + CTP + H(+) = a CDP-1,2-diacyl-sn-glycerol + diphosphate [RHEA:16229]

Pathway: CDP-diacylglycerol biosynthesis (phospholipid metabolism) in Porphyromonas macacae.
